A KEGG organism pathway
Organism: Sus scrofa (pig) (Eukaryotes > Animals > Mammals > Artiodactyla)
Projected from a reference pathway through KEGG orthologs, so not all of it need apply to this organism.

Genes
* DPP4 (397492): dipeptidyl peptidase 4 [K01278; EC 3.4.14.5]
* EGFR (397070): epidermal growth factor receptor precursor [K04361; EC 2.7.10.1]
* CLDN7 (100127486): claudin-7 precursor [K06087]
* CLDN10 (100153752): claudin-10 precursor [K06087]
* CLDN20 (100153817): claudin-20 precursor [K06087]
* CLDN23 (100156235): claudin-23 [K06087]
* CLDN12 (100294674): claudin-12 [K06087]
* CLDN18 (100294676): claudin-18 precursor [K06087]
* CLDN17 (100294681): claudin-17 [K06087]
* CLDN19 (100294682): claudin-19 [K06087]
* CLDN22 (100294683): claudin-22 [K06087]
* CLDN11 (100302016): claudin-11 [K06087]
* CLDN14 (100302017): claudin-14 [K06087]
* CLDN15 (100302018): claudin-15 [K06087]
* CLDN16 (100302019): claudin-16 [K06087]
* CLDN6 (100302020): claudin-6 [K06087]
* CLDN8 (100302021): claudin-8 [K06087]
* CLDN9 (100302022): claudin-9 [K06087]
* CLDN25 (100519437): putative claudin-25 [K06087]
* CLDN24 (100621121): putative claudin-24 [K06087]
* CLDN1 (100625166): claudin-1 [K06087]
* 110258629: claudin-34-like [K06087]
* 396566: LOW QUALITY PROTEIN: claudin-1-like [K06087]
* CLDN5 (396997): claudin-5 [K06087]
* CLDN4 (733578): claudin-4 [K06087]
* CLDN2 (733684): claudin-2 [K06087]
* OCLN (397236): occludin [K06088]
* HSPG2 (100517288): basement membrane-specific heparan sulfate proteoglycan core protein isoform X1 [K06255]
* CD9 (397067): CD9 antigen [K06460]
* CD63 (100155929): CD63 antigen [K06497]
* CD81 (780427): CD81 antigen [K06508]
* LAMP2 (100154598): lysosome-associated membrane glycoprotein 2 isoform 1 precursor [K06528]
* LAMP1 (494565): lysosome-associated membrane glycoprotein 1 precursor [K06528]
* EPCAM (403163): epithelial cell adhesion molecule precursor [K06737]
* TSG101 (100524238): LOW QUALITY PROTEIN: tumor susceptibility gene 101 protein [K12183]
* CHMP4B (100516767): charged multivesicular body protein 4b [K12194]
* CHMP4A (100520257): charged multivesicular body protein 4a isoform X2 [K12194]
* VPS4B (100625338): vacuolar protein sorting-associated protein 4B [K12196]
* VPS4A (100627841): vacuolar protein sorting-associated protein 4A [K12196]
* CHMP1B (100623785): charged multivesicular body protein 1b [K12197]
* CHMP1A (100628127): charged multivesicular body protein 1a [K12197]
* PDCD6IP (100512811): programmed cell death 6-interacting protein isoform X1 [K12200]
* LDLR (396801): low-density lipoprotein receptor precursor [K12473]
* SCARB1 (397018): scavenger receptor class B member 1 [K13885]
* SLC10A1 (100153302): sodium/bile acid cotransporter [K14341]
* CHMP7 (110256869): charged multivesicular body protein 7 [K15053]
* IST1 (100626669): vacuolar protein sorting-associated protein IST1 [K19476]

This pathway is Virion - Hepatitis viruses - Sus scrofa (pig).
KEGG pathway ssc03272
Class: Genetic Information Processing > Information processing in viruses
